Glycine, serine, alanine, and threonine metabolism in Fusobacterium russii ATCC 25533
Subsystem of AGORA2 Fusobacterium russii ATCC 25533, a genome-scale metabolic model of Fusobacterium russii ATCC 25533, version 2.01. It holds 15 reactions and 15 genes.

1. aspartate kinase, irreversible
   L-aspartate + ATP -> 4-Phospho-L-aspartate + ADP  (cytosol)
   Genes: 1278306.3.799.peg

2. aspartate-semialdehyde dehydrogenase, EC 1.2.1.11
   L-Aspartate 4-semialdehyde + Nicotinamide adenine dinucleotide phosphate + hydrogenphosphate <-> 4-Phospho-L-aspartate + proton + Nicotinamide adenine dinucleotide phosphate - reduced  (cytosol)
   Genes: 1278306.3.798_2.peg

3. glycine cleavage complex, EC 2.1.2.10
   S-Aminomethyldihydrolipoylprotein + 5,6,7,8-Tetrahydrofolate -> Dihydrolipolprotein + 5,10-Methylenetetrahydrofolate + Ammonium  (cytosol)
   Genes: g.31680.CDS.931

4. glycine-cleavage complex, EC 1.8.1.4
   Dihydrolipolprotein + Nicotinamide adenine dinucleotide -> proton + Lipoylprotein + Nicotinamide adenine dinucleotide - reduced  (cytosol)
   Genes: g.31680.CDS.1636

5. Glycine Hydroxymethyltransferase, Reversible, EC 2.1.2.1
   L-serine + 5,6,7,8-Tetrahydrofolate <-> Glycine + Water + 5,10-Methylenetetrahydrofolate  (cytosol)
   Genes: 1278306.3.1737.peg

6. homoserine dehydrogenase (NADH), EC 1.1.1.3
   L-homoserine + Nicotinamide adenine dinucleotide <-> L-Aspartate 4-semialdehyde + proton + Nicotinamide adenine dinucleotide - reduced  (cytosol)
   Genes: 1278306.3.800.peg

7. homoserine dehydrogenase (NADPH), EC 1.1.1.3
   L-homoserine + Nicotinamide adenine dinucleotide phosphate <-> L-Aspartate 4-semialdehyde + proton + Nicotinamide adenine dinucleotide phosphate - reduced  (cytosol)
   Genes: 1278306.3.800.peg

8. homoserine kinase, EC 2.7.1.39
   ATP + L-homoserine -> ADP + proton + O-phosphonato-L-homoserine(2-)  (cytosol)
   Genes: 1278306.3.1383_6.peg or 1278306.3.802_6.peg

9. Threonine Synthase, EC 4.2.3.1
   Water + O-phosphonato-L-homoserine(2-) -> hydrogenphosphate + L-threonine  (cytosol)
   Genes: 1278306.3.801.peg

10. Threonine aldolase
   L-threonine -> Acetaldehyde + Glycine  (cytosol)
   Genes: 1278306.3.1508.peg

11. L-Threonine Deaminase, EC 4.3.1.19
   L-threonine -> 2-Oxobutanoate + Ammonium  (cytosol)
   Genes: 1278306.3.50_1.peg

12. 2-Oxobutanoate Dehydrogenase, Cytosolic
   2-Oxobutanoate + Coenzyme A + Nicotinamide adenine dinucleotide -> Carbon dioxide + Nicotinamide adenine dinucleotide - reduced + Propanoyl-CoA  (cytosol)

13. 3-Phospho-D-glycerateNAD+ 2-oxidoreductase, EC 1.1.1.95
   3-Phospho-D-glycerate + Nicotinamide adenine dinucleotide <-> 3-phosphonatooxypyruvate(3-) + proton + Nicotinamide adenine dinucleotide - reduced  (cytosol)
   Genes: 1278306.3.1589.peg or 1278306.3.899.peg

14. Phosphoserine Phosphatase (L-Serine), EC 3.1.3.3
   Water + O-Phospho-L-serine -> hydrogenphosphate + L-serine  (cytosol)
   Genes: 1278306.3.869_4.peg

15. sarcosine oxidase, EC 1.5.3.1
   Water + O2 + Sarcosine -> formaldehyde + Glycine + Hydrogen peroxide  (cytosol)
   Genes: unknown gene and g.31680.CDS.1279

Genes: 1278306.3.798_2.peg, 1278306.3.799.peg, g.31680.CDS.931, g.31680.CDS.1636, 1278306.3.1737.peg, 1278306.3.800.peg, 1278306.3.1383_6.peg, 1278306.3.802_6.peg, 1278306.3.1589.peg, 1278306.3.899.peg, 1278306.3.869_4.peg, g.31680.CDS.1279, 1278306.3.1508.peg, 1278306.3.50_1.peg, 1278306.3.801.peg